Chlamydia psittaci 01DC12
=========================

Carbohydrate-active enzymes of this genome, by CAZy family (locus or protein name [GenBank protein]).
Taxonomy ID: 1221877
Lineage: cellular organisms; Bacteria; Pseudomonadati; PVC group; Chlamydiota; Chlamydiia; Chlamydiales; Chlamydiaceae; Chlamydia/Chlamydophila group; Chlamydia; Chlamydia psittaci
Glycoside Hydrolases (GH) in 5 proteins; GlycosylTransferases (GT) in 8 proteins; Carbohydrate Esterases (CE) in 1 proteins; Carbohydrate-Binding Modules (CBM) in 5 proteins

GH77 (1): BN356_4521 (MalQ) [CCO01963.1]
GH171 (1): BN356_9711 [CCO02459.1]
GHnc (1): BN356_6571 [CCO02158.1]
GT5 (1): BN356_8091 [CCO02303.1]
GT19 (1): BN356_7831 [CCO02278.1]
GT28 (1): BN356_8481 [CCO02342.1]
GT30 (1): BN356_6011 (GseA) [CCO02105.1]
GT35 (1): BN356_4711 (GlgP) [CCO01982.1]
GT44 (1): BN356_5591 [CCO02067.1]
GT119 (2): BN356_8491 [CCO02343.1]; BN356_8891 [CCO02378.1]
CE11 (1): BN356_0931 [CCO01613.1]
CBM48+GH13 (1): BN356_4041 [CCO01916.1]
CBM50 (2): BN356_1541 [CCO01672.1]; BN356_9671 [CCO02455.1]
CBM50+CBM50 (1): BN356_8501 [CCO02344.1]
CBMnc+GH13 (1): BN356_2731 (GlgB) [CCO01786.1]